Heme synthesis in Lachnospiraceae nov ERR2221111
Subsystem of AGORA2 Lachnospiraceae nov ERR2221111, a genome-scale metabolic model of Lachnospiraceae nov ERR2221111, version 2.01. It holds 3 reactions and 3 genes.
Reactions are grouped by the subsystem they have in other AGORA2 strains.

- Coproporphyrinogen III + 2 H+ + O2 -> 2 CO2 + 2 H2O + Protoporphyrinogen IX in the cytoplasm. Coproporphyrinogen Oxidase (O2 Required) (EC 1.3.3.3), encoded by ERR2221111.contigs.RAST.CDS.1333.
- H2O + 4 Porphobilinogen -> Hydroxymethylbilane + 4 Ammonium in the cytoplasm. Hydroxymethylbilane Synthase (EC 2.5.1.61, 4.3.1.8), encoded by ERR2221111.contigs.RAST.CDS.4696.
- Hydroxymethylbilane -> H2O + Uroporphyrinogen III in the cytoplasm. Uroporphyrinogen-Iii Synthase (EC 4.2.1.75), encoded by ERR2221111.contigs.RAST.CDS.4697.

Genes: ERR2221111.contigs.RAST.CDS.1333, ERR2221111.contigs.RAST.CDS.4696, ERR2221111.contigs.RAST.CDS.4697